L-valine biosynthesis in Haloarcula pellucida

Class: Amino-acid biosynthesis. Proteins placed by automatic annotation (unreviewed entries).

Sub-pathway: L-valine from pyruvate
Step 1 of 4: acetolactate synthase (EC 2.2.1.6). Genes: GCM10009030_11820 (A0A830GJJ6), GCM10009030_11830 (A0A830GKI8)
  2 pyruvate + H(+) = (2S)-2-acetolactate + CO2 [RHEA:25249]
Step 2 of 4: ketol-acid reductoisomerase (NADP(+)) (EC 1.1.1.86); ketol-acid reductoisomerase [NAD(P)(+)] (EC 1.1.1.383); ketol-acid reductoisomerase (NAD(+)) (EC 1.1.1.382). Genes: ilvC (GCM10009030_11810, A0A830GJ44)
  (2R)-2,3-dihydroxy-3-methylbutanoate + NADP(+) = (2S)-2-acetolactate + NADPH + H(+) [RHEA:22068]
  (2R,3R)-2,3-dihydroxy-3-methylpentanoate + NADP(+) = (S)-2-ethyl-2-hydroxy-3-oxobutanoate + NADPH + H(+) [RHEA:13493]
  (2R)-2,3-dihydroxy-3-methylbutanoate + NAD(+) = (2S)-2-acetolactate + NADH + H(+) [RHEA:30627]
Step 3 of 4: dihydroxy-acid dehydratase (EC 4.2.1.9). Genes: ilvD (GCM10009030_19080, A0A830GNS6)
  (2R)-2,3-dihydroxy-3-methylbutanoate = 3-methyl-2-oxobutanoate + H2O [RHEA:24809]
  (2R,3R)-2,3-dihydroxy-3-methylpentanoate = (S)-3-methyl-2-oxopentanoate + H2O [RHEA:27694]
Step 4 of 4: branched-chain-amino-acid transaminase (EC 2.6.1.42). Genes: ilvE (GCM10009030_14110, A0A830GJQ1)
  L-valine + 2-oxoglutarate = 3-methyl-2-oxobutanoate + L-glutamate [RHEA:24813]
  L-leucine + 2-oxoglutarate = 4-methyl-2-oxopentanoate + L-glutamate [RHEA:18321]
  L-isoleucine + 2-oxoglutarate = (S)-3-methyl-2-oxopentanoate + L-glutamate [RHEA:24801]
